Agmatine biosynthesis in Arabis alpina

Class: Amine and polyamine biosynthesis. Proteins placed by automatic annotation (unreviewed entries).

Sub-pathway: agmatine from L-arginine
Step 1 of 1: arginine decarboxylase (EC 4.1.1.19). Genes: AALP_Aa7g217900 (A0A087GJQ7), AALP_Aa3g325600 (A0A087HD63)
  L-arginine + H(+) = agmatine + CO2 [RHEA:17641]
